Organism: Urocolius indicus. Proteins placed by automatic annotation (unreviewed entries).

Sub-pathway: N-acetylputrescine from putrescine
Step 1 of 1: diamine N-acetyltransferase (EC 2.3.1.57). Genes: Sat1 (UROIND_R12602, A0A852KWI4)
  an alkane-alpha,omega-diamine + acetyl-CoA = an N-acetylalkane-alpha,omega-diamine + CoA + H(+) [RHEA:11116]
  spermine + acetyl-CoA = N(1)-acetylspermine + CoA + H(+) [RHEA:33099]
  spermidine + acetyl-CoA = N(1)-acetylspermidine + CoA + H(+) [RHEA:28150]

Pathway: putrescine degradation (amine and polyamine degradation) in Urocolius indicus.
